A KEGG organism pathway
Organism: Campylobacter helveticus (Prokaryotes > Bacteria > Campylobacterota > Campylobacter)
The steps and any description are KEGG's general ones. This genome's genes are matched to them by orthology.

## Reactions
Nicotinate D-ribonucleotide <=> Deamino-NAD+. ATP + Nicotinate D-ribonucleotide <=> Diphosphate + Deamino-NAD+ (R03005, EC 2.7.7.18). Catalysed by nicotinate-nucleotide adenylyltransferase: nadD (CHELV3228_0160).
Deamino-NAD+ => NAD+. ATP + Deamino-NAD+ + Ammonia <=> AMP + Diphosphate + NAD+ (R00189, EC 6.3.1.5). Catalysed by NAD+ synthase: nadE (CHELV3228_1428).
Nicotinate D-ribonucleotide <=> Nicotinate. Nicotinate D-ribonucleotide + Diphosphate + ADP + Orthophosphate <=> Nicotinate + 5-Phospho-alpha-D-ribose 1-diphosphate + ATP + H2O + H+ (R01724, EC 6.3.4.21). Catalysed by nicotinate phosphoribosyltransferase: pncBI (CHELV3228_1739).
Nicotinate D-ribonucleotide => Nicotinate D-ribonucleoside. Nicotinate D-ribonucleotide + H2O <=> Nicotinate D-ribonucleoside + Orthophosphate (R03346, EC 3.1.3.5). Catalysed by 5'/3'-nucleotidase: surE (CHELV3228_1403).
Nicotinamide D-ribonucleotide <=> NAD+. ATP + Nicotinamide D-ribonucleotide <=> Diphosphate + NAD+ (R00137, EC 2.7.7.18). Catalysed by nicotinate-nucleotide adenylyltransferase: nadD.
NAD+ => NADP+. ATP + NAD+ <=> ADP + NADP+ (R00104, EC 2.7.1.23). Catalysed by NAD+ kinase: ppnK (CHELV3228_0967).
NAD+ => Nicotinamide. NAD+ + Histone N6-acetyl-L-lysine + H2O <=> Nicotinamide + Histone-L-lysine + O-Acetyl-ADP-ribose + H+ (R10633, EC 2.3.1.286). Catalysed by NAD-dependent protein deacetylase/lipoamidase: npdA (CHELV3228_1285).
NAD+ => Nicotinamide. NAD+ + Protein N6-acetyl-L-lysine + H2O <=> Nicotinamide + Protein lysine + O-Acetyl-ADP-ribose + H+ (R10634, EC 2.3.1.286). Catalysed by NAD-dependent protein deacetylase/lipoamidase: npdA.
Nicotinamide D-ribonucleotide => Nicotinate D-ribonucleotide. Nicotinamide D-ribonucleotide + H2O <=> Nicotinate D-ribonucleotide + Ammonia (R02322, EC 3.5.1.42). Catalysed by nicotinamide-nucleotide amidase: cinA (CHELV3228_0440).
Nicotinamide D-ribonucleotide => Nicotinamide-beta-riboside. Nicotinamide D-ribonucleotide + H2O <=> Nicotinamide-beta-riboside + Orthophosphate (R02323, EC 3.1.3.5). Catalysed by 5'/3'-nucleotidase: surE.

The pathway described above: Nicotinate and nicotinamide metabolism - Campylobacter helveticus
KEGG pathway chv00760
Class: Metabolism > Metabolism of cofactors and vitamins
